L-tryptophan biosynthesis in Pseudooceanicola marinus

Class: Amino-acid biosynthesis. Proteins placed by automatic annotation (unreviewed entries).

Sub-pathway: L-tryptophan from chorismate
Step 1 of 5: anthranilate synthase (EC 4.1.3.27). Genes: trpE (PSM7751_00110, A0A1X6Y4Z4)
  chorismate + L-glutamine = anthranilate + pyruvate + L-glutamate + H(+) [RHEA:21732]
Step 2 of 5: anthranilate phosphoribosyltransferase (EC 2.4.2.18). Genes: trpD (PSM7751_00997, A0A1X6YPM4)
  N-(5-phospho-beta-D-ribosyl)anthranilate + diphosphate = 5-phospho-alpha-D-ribose 1-diphosphate + anthranilate [RHEA:11768]
Step 3 of 5: phosphoribosylanthranilate isomerase (EC 5.3.1.24). Genes: trpF (PSM7751_03215, A0A1X6ZVE6)
  N-(5-phospho-beta-D-ribosyl)anthranilate = 1-(2-carboxyphenylamino)-1-deoxy-D-ribulose 5-phosphate [RHEA:21540]
Step 4 of 5: indole-3-glycerol-phosphate synthase (EC 4.1.1.48). Genes: trpC (PSM7751_00999, A0A1X6YNX3)
  1-(2-carboxyphenylamino)-1-deoxy-D-ribulose 5-phosphate + H(+) = (1S,2R)-1-C-(indol-3-yl)glycerol 3-phosphate + CO2 + H2O [RHEA:23476]
Step 5 of 5: tryptophan synthase (EC 4.2.1.20). Genes: trpA (PSM7751_03203, A0A1X6ZVF0), trpB (PSM7751_03213, A0A1X6ZVM6)
  (1S,2R)-1-C-(indol-3-yl)glycerol 3-phosphate + L-serine = D-glyceraldehyde 3-phosphate + L-tryptophan + H2O [RHEA:10532]
